A KEGG organism pathway
Organism: Roseomonas fluvialis (Prokaryotes > Bacteria > Alphaproteobacteria > Roseomonas)
Derived from the reference map by orthology, which does not show that the pathway is active here.
Only part of this genome's gene assignments is listed here.

Reactions
- 2-Hydroxy-2,4-pentadienoate => 4-Hydroxy-2-oxopentanoate. 2-Hydroxy-2,4-pentadienoate + H2O <=> 4-Hydroxy-2-oxopentanoate (R02601, EC 4.2.1.80). Catalysed by 2-keto-4-pentenoate hydratase: Rmf_35610.
- 5-Carboxy-2-pentenoyl-CoA => (3S)-3-Hydroxyadipyl-CoA. 5-Carboxy-2-pentenoyl-CoA + H2O <=> (3S)-3-Hydroxyadipyl-CoA (R06942, EC 4.2.1.17). Catalysed by enoyl-CoA hydratase: Rmf_52660.
- (3S)-3-Hydroxyadipyl-CoA => 3-Oxoadipyl-CoA. (3S)-3-Hydroxyadipyl-CoA + NAD+ <=> 3-Oxoadipyl-CoA + NADH + H+ (R06941, EC 1.1.1.157). Catalysed by 3-hydroxybutyryl-CoA dehydrogenase: Rmf_25680.
- Phenyllactate <=> Phenylpyruvate. Phenyllactate + NAD+ <=> Phenylpyruvate + NADH + H+ (R01370, EC 1.1.1.237). Catalysed by hydroxycarboxylate dehydrogenase B: Rmf_01580, Rmf_44780.
- Phenylpyruvate <=> L-Phenylalanine. L-Phenylalanine + 2-Oxoglutarate <=> Phenylpyruvate + L-Glutamate (R00694, EC 2.6.1.1, 2.6.1.9). Catalysed by aspartate aminotransferase: aatA_1 (Rmf_33670), aatA_2 (Rmf_33690); histidinol-phosphate aminotransferase: hisC (Rmf_01880).
- D-Phenylalanine => Phenylpyruvate. D-Phenylalanine + H2O + Quinone <=> Phenylpyruvate + Ammonia + Hydroquinone (R01374, EC 1.4.5.1). Catalysed by D-amino-acid dehydrogenase: Rmf_21170, dadA (Rmf_26080).
- Phenylpyruvate => 2-Hydroxyphenylacetate. Phenylpyruvate + Oxygen <=> 2-Hydroxyphenylacetate + CO2 (R01372, EC 1.13.11.27). Catalysed by 4-hydroxyphenylpyruvate dioxygenase: bllY (Rmf_24040).
- D-Phenylalanine <=> Phenylpyruvate. D-Phenylalanine + 2-Oxoglutarate <=> Phenylpyruvate + D-Glutamate (R01582, EC 2.6.1.21). Catalysed by D-alanine transaminase: Rmf_24790.
- 2-Phenylacetamide => Phenylacetic acid. 2-Phenylacetamide + H2O <=> Phenylacetic acid + Ammonia (R02540, EC 3.5.1.4). Catalysed by amidase: Rmf_07280, Rmf_08580, Rmf_35510.
- L-Phenylalanine => 2-Phenylacetamide. L-Phenylalanine + Oxygen <=> 2-Phenylacetamide + CO2 (R00698, EC 1.11.1.21). Catalysed by catalase-peroxidase: katG (Rmf_50400).
- Phenyllactate <=> Phenylpyruvate. Phenyllactate + NADP+ <=> Phenylpyruvate + NADPH + H+ (R01371, EC 1.1.1.237). Catalysed by hydroxycarboxylate dehydrogenase B: Rmf_01580, Rmf_44780.

This pathway is Phenylalanine metabolism - Roseomonas fluvialis.
KEGG pathway rfl00360
Class: Metabolism > Amino acid metabolism
